Organism: Mus musculus

Inferred computationally, by protein orthology, from the curated human pathway; names of forms and residue numbers follow that pathway's proteins.

Steps in order:

Reaction 1: Phosphorylated SMAD2 and SMAD3 form a complex with SMAD4
Equation: 3 SMAD4 + 3 p-2S-SMAD2,3 → p-2S-SMAD2,3:SMAD4
Compartment: cytosol
Where:
  p-2S-SMAD2,3 = any of p-S465,S467-SMAD2 (Smad2), p-S423,425-Smad3
  p-S465,S467-SMAD2 (Smad2): with O-phospho-L-serine at 465, O-phospho-L-serine at 467
  p-S423,425-Smad3: with O-phospho-L-serine at 423, O-phospho-L-serine at 425
  p-2S-SMAD2,3:SMAD4 = any of p-2S-SMAD2:p-2S-SMAD2:SMAD4, p-2S-SMAD2:p-2S-SMAD3:SMAD4, p-2S-SMAD3:p-2S-SMAD3:SMAD4
  p-2S-SMAD2:p-2S-SMAD2:SMAD4 = complex of SMAD4, 2 p-S465,S467-SMAD2 (Smad2)
  p-2S-SMAD2:p-2S-SMAD3:SMAD4 = complex of SMAD4, p-S423,425-Smad3, p-S465,S467-SMAD2 (Smad2)
  p-2S-SMAD3:p-2S-SMAD3:SMAD4 = complex of SMAD4, 2 p-S423,425-Smad3
Evidence (PubMed): 15350224, 11779503, 9670020, 11779505, 17272273, 9311995
Follows, from another pathway: Phosphorylated SMAD2/3 dissociates from TGFBR; Phosphorylation of SMAD2,3 by Activin:Activin Receptor
Leads to: step 2
Leads on, in another pathway, to: WWTR1 binds SMAD2/3:SMAD4 heterotrimer

Reaction 2: The SMAD2/3:SMAD4 complex transfers to the nucleus
Equation: p-2S-SMAD2,3:SMAD4 [cytosol] → p-2S-SMAD2,3:SMAD4 [nucleoplasm]
Negative regulators: p-ERK dimer [cytosol]
Where:
  p-ERK dimer = any of p-T202, Y204 MAPK3 dimer, p-T185,Y187 MAPK1 dimer
  p-T202, Y204 MAPK3 dimer = complex of 2 p-T202,Y204-MAPK3 (Mapk3)
  p-T202,Y204-MAPK3 (Mapk3): with O-phospho-L-threonine at 202, O4'-phospho-L-tyrosine at 204
  p-T185,Y187 MAPK1 dimer = complex of 2 p-T185,Y187-MAPK1 (Mapk1)
  p-T185,Y187-MAPK1 (Mapk1): with O-phospho-L-threonine at 185, O4'-phospho-L-tyrosine at 187
Evidence (PubMed): 12592392, 16260601, 11294908, 10934479, 20694664, 10197981, 19114992
Leads to: step 3
Leads on, in another pathway, to: SMAD2/3:SMAD4 heterotrimer forms a complex with RBL1, E2F4/5 and DP1/2; MEN1 binds SMAD2/3:SMAD4 heterotrimer; TGIF recruits HDAC1 to SMAD2/3:SMAD4 heterotrimer; FOXO1,FOXO3,FOXO4 bind p-2S-SMAD2/3:SMAD4; RUNX3 binds SMAD3 and SMAD4; Ubiquitin-dependent degradation of the SMAD complex terminates TGF-beta signaling; TRIM33 (Ectodermin) binds SMAD heterotrimer in the nucleus; SMAD2/3:SMAD4 heterotrimer binds SP1; SKI/SKIL binds SMAD complex, suppressing TGF-beta signaling; Phosphorylation of SMAD2 and SMAD3 linker regions by CDK8 or CDK9; PARP1 binds SMAD2/3:SMAD4 heterotrimer; PPM1A protein phosphatase binds phosphorylated SMAD2/3

Reaction 3: Phospho R-SMAD(SMAD2/3):CO-SMAD(SMAD4):FOXO3 binds FoxO3a-binding elements
Equation: FOXO3 + FoxO3a-binding Element + p-2S-SMAD2,3:SMAD4 → SMAD2,3:SMAD4:FOXO3:FoxO3a-binding Element
Compartment: nucleoplasm
Where:
  SMAD2,3:SMAD4:FOXO3:FoxO3a-binding Element = complex of FOXO3, FoxO3a-binding Element, p-2S-SMAD2,3:SMAD4
Evidence (PubMed): 21532621

Participating genes (6): Foxo3, Mapk1, Mapk3, Smad2, Smad3, Smad4

Pathway: Signaling by NODAL
Reactome R-MMU-1181150

Part of: Developmental Biology

Evidence (PubMed): 20066122, 17287255